DNA replication in Leifsonia shinshuensis

Class: Genetic information processing. Proteins placed by automatic annotation (unreviewed entries).

Member: ribonucleoside-diphosphate reductase (EC 1.17.4.1). Genes: HNR13_001659 (A0A853CSM2), HNR13_001658 (A0A853CVD3)
  a 2'-deoxyribonucleoside 5'-diphosphate + [thioredoxin]-disulfide + H2O = a ribonucleoside 5'-diphosphate + [thioredoxin]-dithiol [RHEA:23252]
